Valine, leucine and isoleucine degradation - Choristoneura fumiferana (eastern spruce budworm)
KEGG pathway cfum00280
Organism: Choristoneura fumiferana (eastern spruce budworm) (Eukaryotes > Animals > Insects > Lepidoptera)
Genes are placed on KEGG's reference pathway by orthology. The organism may not use every step.
Only part of this genome's gene assignments is listed here.
Class: Metabolism > Amino acid metabolism

Leucine degradation, leucine => acetoacetate + acetyl-CoA (module M00036, complete in this genome):
1. L-Leucine <=> 4-Methyl-2-oxopentanoate. L-Leucine + 2-Oxoglutarate <=> 4-Methyl-2-oxopentanoate + L-Glutamate (R01090, EC 2.6.1.42). Catalysed by branched-chain amino acid aminotransferase: Bcat (141442580).
2. 4-Methyl-2-oxopentanoate + Enzyme N6-(lipoyl)lysine => [Dihydrolipoyllysine-residue (2-methylpropanoyl)transferase] S-(3-methylbutanoyl)dihydrolipoyllysine. 4-Methyl-2-oxopentanoate + Thiamin diphosphate <=> 3-Methyl-1-hydroxybutyl-ThPP + CO2 (R07601, EC 1.2.4.4). Catalysed by 2-oxoisovalerate dehydrogenase E1 component subunit alpha: BckdhA (141436060); 2-oxoisovalerate dehydrogenase E1 component subunit beta: BckdhB (141427640). Then: 3-Methyl-1-hydroxybutyl-ThPP + Enzyme N6-(lipoyl)lysine <=> [Dihydrolipoyllysine-residue (2-methylpropanoyl)transferase] S-(3-methylbutanoyl)dihydrolipoyllysine + Thiamin diphosphate (R07602, EC 1.2.4.4). Catalysed by 2-oxoisovalerate dehydrogenase E1 component subunit alpha: BckdhA; 2-oxoisovalerate dehydrogenase E1 component subunit beta: BckdhB.
3. [Dihydrolipoyllysine-residue (2-methylpropanoyl)transferase] S-(3-methylbutanoyl)dihydrolipoyllysine => 3-Methylbutanoyl-CoA + Enzyme N6-(dihydrolipoyl)lysine. 3-Methylbutanoyl-CoA + Enzyme N6-(dihydrolipoyl)lysine <=> CoA + [Dihydrolipoyllysine-residue (2-methylpropanoyl)transferase] S-(3-methylbutanoyl)dihydrolipoyllysine (R04097, EC 2.3.1.168). Catalysed by 2-oxoisovalerate dehydrogenase E2 component (dihydrolipoyl transacylase): Dbct (141433300).
4. Enzyme N6-(dihydrolipoyl)lysine => Enzyme N6-(lipoyl)lysine. Enzyme N6-(dihydrolipoyl)lysine + NAD+ <=> Enzyme N6-(lipoyl)lysine + NADH + H+ (R07618, EC 1.8.1.4). Catalysed by dihydrolipoyl dehydrogenase: DLDH (141433415).
5. From the product of step 3: 3-Methylbutanoyl-CoA => 3-Methylcrotonyl-CoA. 3-Methylbutanoyl-CoA + FAD <=> 3-Methylcrotonyl-CoA + FADH2 (R04095, EC 1.3.8.7). Catalysed by acyl-CoA dehydrogenase: Mcad (141434530).
6. 3-Methylcrotonyl-CoA => 3-Methylglutaconyl-CoA. ATP + 3-Methylcrotonyl-CoA + HCO3- <=> ADP + Orthophosphate + 3-Methylglutaconyl-CoA (R04138, EC 6.4.1.4). Catalysed by 3-methylcrotonyl-CoA carboxylase alpha subunit: Mccc1 (141428713); 3-methylcrotonyl-CoA carboxylase beta subunit: Mccc2 (141434760).
7. 3-Methylglutaconyl-CoA <=> (S)-3-Hydroxy-3-methylglutaryl-CoA. (S)-3-Hydroxy-3-methylglutaryl-CoA <=> 3-Methylglutaconyl-CoA + H2O (R02085, EC 4.2.1.18). Catalysed by methylglutaconyl-CoA hydratase: 141428787.
8. (S)-3-Hydroxy-3-methylglutaryl-CoA => Acetoacetate. (S)-3-Hydroxy-3-methylglutaryl-CoA <=> Acetyl-CoA + Acetoacetate (R01360, EC 4.1.3.4). Catalysed by hydroxymethylglutaryl-CoA lyase: Hmgc (141437758).

Further reactions:
- 3-Methyl-2-oxobutanoic acid + Thiamin diphosphate => 2-Methyl-1-hydroxypropyl-ThPP. 3-Methyl-2-oxobutanoic acid + Thiamin diphosphate <=> 2-Methyl-1-hydroxypropyl-ThPP + CO2 (R07599, EC 1.2.4.4). Catalysed by 2-oxoisovalerate dehydrogenase E1 component subunit alpha: BckdhA; 2-oxoisovalerate dehydrogenase E1 component subunit beta: BckdhB.
- 2-Methyl-1-hydroxypropyl-ThPP + Enzyme N6-(lipoyl)lysine <=> [Dihydrolipoyllysine-residue (2-methylpropanoyl)transferase] S-(2-methylpropanoyl)dihydrolipoyllysine + Thiamin diphosphate (R07600, EC 1.2.4.4). Catalysed by 2-oxoisovalerate dehydrogenase E1 component subunit alpha: BckdhA; 2-oxoisovalerate dehydrogenase E1 component subunit beta: BckdhB.
- (S)-3-Methyl-2-oxopentanoic acid + Thiamin diphosphate => 2-Methyl-1-hydroxybutyl-ThPP. (S)-3-Methyl-2-oxopentanoic acid + Thiamin diphosphate <=> 2-Methyl-1-hydroxybutyl-ThPP + CO2 (R07603, EC 1.2.4.4). Catalysed by 2-oxoisovalerate dehydrogenase E1 component subunit alpha: BckdhA; 2-oxoisovalerate dehydrogenase E1 component subunit beta: BckdhB.
- Enzyme N6-(lipoyl)lysine + 2-Methyl-1-hydroxybutyl-ThPP => [Dihydrolipoyllysine-residue (2-methylpropanoyl)transferase] S-(2-methylbutanoyl)dihydrolipoyllysine + Thiamin diphosphate. 2-Methyl-1-hydroxybutyl-ThPP + Enzyme N6-(lipoyl)lysine <=> [Dihydrolipoyllysine-residue (2-methylpropanoyl)transferase] S-(2-methylbutanoyl)dihydrolipoyllysine + Thiamin diphosphate (R07604, EC 1.2.4.4). Catalysed by 2-oxoisovalerate dehydrogenase E1 component subunit alpha: BckdhA; 2-oxoisovalerate dehydrogenase E1 component subunit beta: BckdhB.
- [Dihydrolipoyllysine-residue (2-methylpropanoyl)transferase] S-(2-methylbutanoyl)dihydrolipoyllysine => (S)-2-Methylbutanoyl-CoA + Enzyme N6-(dihydrolipoyl)lysine. (S)-2-Methylbutanoyl-CoA + Enzyme N6-(dihydrolipoyl)lysine <=> CoA + [Dihydrolipoyllysine-residue (2-methylpropanoyl)transferase] S-(2-methylbutanoyl)dihydrolipoyllysine (R03174, EC 2.3.1.168). Catalysed by 2-oxoisovalerate dehydrogenase E2 component (dihydrolipoyl transacylase): Dbct.
- (S)-2-Methylbutanoyl-CoA => 2-Methylbut-2-enoyl-CoA. (S)-2-Methylbutanoyl-CoA + Acceptor <=> 2-Methylbut-2-enoyl-CoA + Reduced acceptor (R03172, EC 1.3.8.1, 1.3.8.5, 1.3.8.7). Catalysed by butyryl-CoA dehydrogenase: Arc42 (141431267); acyl-CoA dehydrogenase: Mcad; short-chain 2-methylacyl-CoA dehydrogenase: 141436320.
- 2-Methylbut-2-enoyl-CoA => (2S,3S)-3-Hydroxy-2-methylbutanoyl-CoA. (2S,3S)-3-Hydroxy-2-methylbutanoyl-CoA <=> 2-Methylbut-2-enoyl-CoA + H2O (R04204, EC 4.2.1.17). Catalysed by enoyl-CoA hydratase: 141428873; enoyl-CoA hydratase / long-chain 3-hydroxyacyl-CoA dehydrogenase: Mtpalpha (141426678).
- (2S,3S)-3-Hydroxy-2-methylbutanoyl-CoA <=> 2-Methylacetoacetyl-CoA. (2S,3S)-3-Hydroxy-2-methylbutanoyl-CoA + NAD+ <=> 2-Methylacetoacetyl-CoA + NADH + H+ (R04203, EC 1.1.1.178, 1.1.1.35). Catalysed by 3-hydroxyacyl-CoA dehydrogenase / 3-hydroxy-2-methylbutyryl-CoA dehydrogenase: scu (141434439), 141438985.
- 2-Methylacetoacetyl-CoA => Propanoyl-CoA + Acetyl-CoA. Propanoyl-CoA + Acetyl-CoA <=> CoA + 2-Methylacetoacetyl-CoA (R00927, EC 2.3.1.16). Catalysed by acetyl-CoA acyltransferase: Mtpbeta (141441717).
- Acetyl-CoA <=> Acetoacetyl-CoA. 2 Acetyl-CoA <=> CoA + Acetoacetyl-CoA (R00238, EC 2.3.1.16, 2.3.1.9). Catalysed by acetyl-CoA C-acetyltransferase: Acat1 (141436127); acetyl-CoA acyltransferase: Mtpbeta.
- Acetyl-CoA + Acetoacetyl-CoA => (S)-3-Hydroxy-3-methylglutaryl-CoA. (S)-3-Hydroxy-3-methylglutaryl-CoA + CoA <=> Acetyl-CoA + H2O + Acetoacetyl-CoA (R01978, EC 2.3.3.10). Catalysed by hydroxymethylglutaryl-CoA synthase: Hmg-s (141434825).
- [Dihydrolipoyllysine-residue (2-methylpropanoyl)transferase] S-(2-methylpropanoyl)dihydrolipoyllysine => 2-Methylpropanoyl-CoA + Enzyme N6-(dihydrolipoyl)lysine. 2-Methylpropanoyl-CoA + Enzyme N6-(dihydrolipoyl)lysine <=> CoA + [Dihydrolipoyllysine-residue (2-methylpropanoyl)transferase] S-(2-methylpropanoyl)dihydrolipoyllysine (R02662, EC 2.3.1.168). Catalysed by 2-oxoisovalerate dehydrogenase E2 component (dihydrolipoyl transacylase): Dbct.
- 2-Methylpropanoyl-CoA => 2-Methylprop-2-enoyl-CoA. 2-Methylpropanoyl-CoA + Acceptor <=> 2-Methylprop-2-enoyl-CoA + Reduced acceptor (R02661, EC 1.3.8.1, 1.3.8.5, 1.3.8.7). Catalysed by butyryl-CoA dehydrogenase: Arc42; acyl-CoA dehydrogenase: Mcad; short-chain 2-methylacyl-CoA dehydrogenase: 141436320.
- 2-Methylprop-2-enoyl-CoA => (S)-3-Hydroxyisobutyryl-CoA. 2-Methylprop-2-enoyl-CoA + H2O <=> (S)-3-Hydroxyisobutyryl-CoA (R04224, EC 4.2.1.17). Catalysed by enoyl-CoA hydratase: 141428873; enoyl-CoA hydratase / long-chain 3-hydroxyacyl-CoA dehydrogenase: Mtpalpha.
- (S)-3-Hydroxyisobutyryl-CoA => (S)-3-Hydroxyisobutyrate. (S)-3-Hydroxyisobutyryl-CoA + H2O <=> CoA + (S)-3-Hydroxyisobutyrate (R05064, EC 3.1.2.4). Catalysed by 3-hydroxyisobutyryl-CoA hydrolase: Hibch (141427238), 141427260.
- (S)-3-Hydroxyisobutyrate <=> (S)-Methylmalonate semialdehyde. (S)-3-Hydroxyisobutyrate + NAD+ <=> (S)-Methylmalonate semialdehyde + NADH + H+ (R05066, EC 1.1.1.31). Catalysed by 3-hydroxyisobutyrate/3-hydroxypropionate dehydrogenase: hibadh (141428723).
- (S)-Methylmalonate semialdehyde => Methylmalonate. (S)-Methylmalonate semialdehyde + NAD+ + H2O <=> Methylmalonate + NADH + H+ (R03869, EC 1.2.1.3). Catalysed by aldehyde dehydrogenase (NAD+): 141427390, Aldh (141440052); aldehyde dehydrogenase family 7 member A1: Aldh7A1 (141427978).
- Methylmalonate => (R)-Methylmalonyl-CoA. Methylmalonate + CoA + ATP <=> (R)-Methylmalonyl-CoA + AMP + Diphosphate (R03383, EC 6.2.1.-). Catalysed by malonyl-CoA/methylmalonyl-CoA synthetase: 141441817.
- 3-Methylcrotonyl-CoA <=> 3-Hydroxyisovaleryl-CoA. 3-Hydroxyisovaleryl-CoA <=> 3-Methylcrotonyl-CoA + H2O (R04137, EC 4.2.1.17). Catalysed by enoyl-CoA hydratase: 141428873; enoyl-CoA hydratase / long-chain 3-hydroxyacyl-CoA dehydrogenase: Mtpalpha.
- Acetoacetate <=> Acetoacetyl-CoA. Succinyl-CoA + Acetoacetate <=> Succinate + Acetoacetyl-CoA (R00410, EC 2.8.3.5). Catalysed by 3-oxoacid CoA-transferase: SCOT (141433390), 141435051.
- L-Valine <=> 3-Methyl-2-oxobutanoic acid. L-Valine + 2-Oxoglutarate <=> 3-Methyl-2-oxobutanoic acid + L-Glutamate (R01214, EC 2.6.1.42). Catalysed by branched-chain amino acid aminotransferase: Bcat.
- (R)-3-Amino-2-methylpropanoate <=> 2-Methyl-3-oxopropanoate. (R)-3-Amino-2-methylpropanoate + Pyruvate <=> 2-Methyl-3-oxopropanoate + L-Alanine (R02050, EC 2.6.1.40). Catalysed by alanine-glyoxylate transaminase / (R)-3-amino-2-methylpropionate-pyruvate transaminase: 141430127.
- L-Isoleucine <=> (S)-3-Methyl-2-oxopentanoic acid. L-Isoleucine + 2-Oxoglutarate <=> (S)-3-Methyl-2-oxopentanoic acid + L-Glutamate (R02199, EC 2.6.1.42). Catalysed by branched-chain amino acid aminotransferase: Bcat.
- L-3-Aminoisobutanoate <=> (S)-Methylmalonate semialdehyde. L-3-Aminoisobutanoate + 2-Oxoglutarate <=> (S)-Methylmalonate semialdehyde + L-Glutamate (R04188, EC 2.6.1.22). Catalysed by 4-aminobutyrate aminotransferase / (S)-3-amino-2-methylpropionate transaminase: Gabat (141428137).

Modules complete in this genome:
- Leucine degradation, leucine => acetoacetate + acetyl-CoA (M00036)
